Organism: Oropetium thomaeum
Source: MapMan bin assignment (PLAZA 5.0)

Genes assigned to this bin (1):
- Ot_Chr4_g19786

MapMan bin: Coenzyme metabolism > prenylquinone biosynthesis > accessory protein activities > accessory protein (COQ9)
Identifier: 7.8.5.3
Parent bin: Coenzyme metabolism > prenylquinone biosynthesis > accessory protein activities
